4-hydroxybenzoate biosynthesis II (bacteria)

Organism: Ostreococcus lucimarinus
Source: OlucimarinusCyc enzyme list, placed on PMN pathways by enzyme name (computationally predicted pathway/genome database)

Identifier: PWY-5755
Synonyms: p-hydroxybenzoate biosynthesis II
Pathway class: 4-Hydroxybenzoate Biosynthesis
Linked pathways: 4-hydroxybenzoate -> ubiquinol-8 biosynthesis (early decarboxylation)
Evidence in the reference record: experimental

Steps:
1. chorismate => 4-hydroxybenzoate + pyruvate (EC 4.1.3.40; CHORPYRLY-RXN)
   enzyme: chorismate lyase, encoded by E_GWEUK.15.344.1, E_GWEUK.9.446.1

Genes (2): E_GWEUK.15.344.1, E_GWEUK.9.446.1
